AGORA2 Klebsiella oxytoca ERR2221400: Vitamin B12 metabolism
Organism: Klebsiella oxytoca ERR2221400
26 reactions and 19 genes.
Reactions are grouped by the subsystem they have in other AGORA2 strains.

- ATP + Cobinamide + H+ ⇌ Adenosyl cobinamide + triphosphate(5-) in the cytoplasm. Cobinamide adenyltransferase (EC 2.5.1.17), encoded by ERR2221400.contigs.RAST.CDS.5283 or ERR2221400.contigs.RAST.CDS.3912. MetaNetX MNXR81868.
- Adenosyl cobinamide + ATP → Adenosyl cobinamide phosphate + ADP + H+ in the cytoplasm. Adenosyl cobinamide kinase (EC 2.7.1.156), encoded by ERR2221400.contigs.RAST.CDS.4244 or ERR2221400.contigs.RAST.CDS.4166. MetaNetX MNXR81559.
- Adenosyl cobinamide phosphate + GTP + H+ → Adenosine-GDP-cobinamide + Diphosphate in the cytoplasm. Adenosyl cobinamide phosphate guanyltransferase (EC 2.7.1.156), encoded by ERR2221400.contigs.RAST.CDS.4166 or ERR2221400.contigs.RAST.CDS.4244. MetaNetX MNXR356.
- Adenosine-GDP-cobinamide + N1-(alpha-D-ribosyl)-5,6-dimethylbenzimidazole → Adenosylcobalamin + GMP + H+ in the cytoplasm. Adenosylcobalamin 5-phosphate synthase (EC 3.1.3.73), encoded by ERR2221400.contigs.RAST.CDS.4167. MetaNetX MNXR81563.
- Adenosyl cobinamide + GTP → Adenosyl cobinamide phosphate + GDP + H+ in the cytoplasm. Adenosyl cobinamide kinase (GTP) (EC 2.7.1.156), encoded by ERR2221400.contigs.RAST.CDS.4244 or ERR2221400.contigs.RAST.CDS.4166. MetaNetX MNXR85460.
- 2 Cob(I)alamin + H+ + NAD+ ⇌ 2 Cob(II)alamin + NADH in the cytoplasm. NADH cobIIalamin oxidoreductase (EC 1.16.1.4), encoded by ERR2221400.contigs.RAST.CDS.4280. MetaNetX MNXR84736.
- cobalt-precorrin 8 ⇌ Cobyrinate in the cytoplasm. precorrin-8X methylmutase (EC 5.4.1.2), encoded by ERR2221400.contigs.RAST.CDS.4259. MetaNetX MNXR82041.
- 2 S-Adenosyl-L-methionine + Coproporphyrinogen III → 2 CO2 + 2 5-Deoxyadenosine + 2 L-methionine + Protoporphyrinogen IX in the cytoplasm. Oxygen Independent coproporphyrinogen-III oxidase (EC 1.3.99.22), encoded by ERR2221400.contigs.RAST.CDS.1577. MetaNetX MNXR1273.
- 3 Fumarate + Protoporphyrinogen IX → Protoporphyrin + 3 Succinate in the cytoplasm. protoporphyrinogen oxidase (anaerobic) (EC 1.3.3.4), encoded by ERR2221400.contigs.RAST.CDS.2006. MetaNetX MNXR69778.
- ATP + Cob(I)yrinate a,c diamide + H+ → Adenosyl cobyrinate diamide + triphosphate(5-) in the cytoplasm. cob(I)yrinic acid a,c-diamide adenosyltransferase (EC 2.5.1.17), encoded by ERR2221400.contigs.RAST.CDS.5283 or ERR2221400.contigs.RAST.CDS.3912. MetaNetX MNXR82082.
- Adenosyl cobyrinate diamide + 4 ATP + 4 L-glutamine + 4 H2O → adenosyl-cobyric acid + 4 ADP + 4 L-glutamate + 4 H+ + 4 phosphate in the cytoplasm. adenosylcobyric acid synthase (glutamine-hydrolysing) (EC 6.3.5.10), encoded by ERR2221400.contigs.RAST.CDS.4245. MetaNetX MNXR81554.
- adenosyl-cobyric acid + 1-Aminopropan-2-ol + ATP → Adenosyl cobinamide + ADP + H+ + phosphate in the cytoplasm. adenosylcobinamide-phosphate synthase (EC 6.3.1.10), encoded by ERR2221400.contigs.RAST.CDS.4260. MetaNetX MNXR81553.
- adenosyl-cobyric acid + D-1-Aminopropan-2-ol O-phosphate + ATP → Adenosyl cobinamide phosphate + ADP + H+ + phosphate in the cytoplasm. adenosylcobinamide-phosphate synthase (EC 6.3.1.10), encoded by ERR2221400.contigs.RAST.CDS.4260. MetaNetX MNXR469.
- S-Adenosyl-L-methionine + Precorrin 3B → S-Adenosyl-L-homocysteine + 3 H+ + Precorrin 4 in the cytoplasm. precorrin-3B C17-methyltransferase (EC 2.1.1.131), encoded by ERR2221400.contigs.RAST.CDS.4253. MetaNetX MNXR4114.
- S-Adenosyl-L-methionine + Precorrin 1 ⇌ S-Adenosyl-L-homocysteine + dihydrosirohydrochlorin in the cytoplasm. S adenosyl L methionine precorrin 1 C methyltransferase, encoded by ERR2221400.contigs.RAST.CDS.1563 or ERR2221400.contigs.RAST.CDS.738. MetaNetX MNXR6043.
- S-Adenosyl-L-methionine + Uroporphyrinogen III ⇌ S-Adenosyl-L-homocysteine + H+ + Precorrin 1 in the cytoplasm. S adenosyl L methionine uroporphyrinogen III C methyltransferase, encoded by ERR2221400.contigs.RAST.CDS.1563 or ERR2221400.contigs.RAST.CDS.738. MetaNetX MNXR5475.
- S-Adenosyl-L-methionine + dihydrosirohydrochlorin → S-Adenosyl-L-homocysteine + H+ + Precorrin 3 A in the cytoplasm. precorrin-2 C20-methyltransferase (EC 2.1.1.130), encoded by ERR2221400.contigs.RAST.CDS.4250. MetaNetX MNXR4115.
- S-Adenosyl-L-methionine + Precorrin 4 → S-Adenosyl-L-homocysteine + H+ + Precorrin 5 in the cytoplasm. precorrin-4 C11-methyltransferase (EC 2.1.1.133), encoded by ERR2221400.contigs.RAST.CDS.4255. MetaNetX MNXR4113.
- H+ + Precorrin 8 → Hydrogenobyrinate in the cytoplasm. precorrin-8X methylmutase (EC 5.4.1.2), encoded by ERR2221400.contigs.RAST.CDS.4259. MetaNetX MNXR83577.
- N1-(5-Phospho-alpha-D-ribosyl)-5,6-dimethylbenzimidazole + H2O → phosphate + N1-(alpha-D-ribosyl)-5,6-dimethylbenzimidazole in the cytoplasm. alpha-ribazole 5-phosphate phosphatase (EC 3.1.3.-), encoded by ERR2221400.contigs.RAST.CDS.5201. MetaNetX MNXR4671.
- Co2+ + sirohydrochlorin → cobalt-precorrin 2 + H+ in the cytoplasm. sirohydrochlorin cobaltochelatase, irreversible (EC 4.99.1.3), encoded by ERR2221400.contigs.RAST.CDS.4251. MetaNetX MNXR85382.
- S-Adenosyl-L-methionine + cobalt-precorrin 2 → S-Adenosyl-L-homocysteine + cobalt-precorrin 3 + H+ in the cytoplasm. precorrin-2 C20-methyltransferase (EC 2.1.1.130), encoded by ERR2221400.contigs.RAST.CDS.4250. MetaNetX MNXR82029.
- S-Adenosyl-L-methionine + cobalt-precorrin 3 → S-Adenosyl-L-homocysteine + cobalt-precorrin 4 in the cytoplasm. precorrin-3B C17-methyltransferase (EC 2.1.1.131), encoded by ERR2221400.contigs.RAST.CDS.4253. MetaNetX MNXR68567.
- S-Adenosyl-L-methionine + cobalt-precorrin 4 → S-Adenosyl-L-homocysteine + cobalt-precorrin 5 + H+ in the cytoplasm. precorrin-4 C11-methyltransferase (EC 2.1.1.133), encoded by ERR2221400.contigs.RAST.CDS.4255. MetaNetX MNXR68568.
- Fe2+ + sirohydrochlorin → 3 H+ + Siroheme in the cytoplasm. sirohydrochlorin ferrochelatase (EC 2.1.1.107, 1.3.1.76, 4.99.1.4), encoded by ERR2221400.contigs.RAST.CDS.4251 or ERR2221400.contigs.RAST.CDS.1563 or ERR2221400.contigs.RAST.CDS.738. MetaNetX MNXR69900.
- H+ + L-Threonine O-3-phosphate → D-1-Aminopropan-2-ol O-phosphate + CO2 in the cytoplasm. threonine-phosphate decarboxylase (EC 4.1.1.81), encoded by ERR2221400.contigs.RAST.CDS.4286. MetaNetX MNXR5061.